Ergothioneine biosynthesis in Streptomyces caelestis

Class: Amino-acid biosynthesis. Proteins placed by automatic annotation (unreviewed entries).

Member: glutamate--cysteine ligase (EC 6.3.2.2). Genes: egtA (ADK41_10940, A0A0M8QTD4), egtA (HDA41_007350, A0A7W9HCC9)
  L-cysteine + L-glutamate + ATP = gamma-L-glutamyl-L-cysteine + ADP + phosphate + H(+) [RHEA:13285]
Member: L-histidine N(alpha)-methyltransferase (EC 2.1.1.44). Genes: egtD (ADK41_10925, A0A0M9X9F5), egtD (HDA41_007347, A0A7W9HBY7)
  L-histidine + 3 S-adenosyl-L-methionine = hercynine + 3 S-adenosyl-L-homocysteine + 3 H(+) [RHEA:38471]
Member: gamma-glutamyl hercynylcysteine S-oxide synthase (EC 1.14.99.50). Genes: egtB (ADK41_10935, A0A0N0S5W8), egtB (HDA41_007349, A0A7W9HBU3)
  gamma-L-glutamyl-L-cysteine + hercynine + O2 = gamma-L-glutamyl-hercynylcysteine S-oxide + H2O [RHEA:42672]
Member: gamma-glutamyl hercynylcysteine S-oxide hydrolase (EC 3.5.1.118). Genes: egtC (ADK41_10930, A0A0M8QKR8), egtC (HDA41_007348, A0A7W9HBT5)
  gamma-L-glutamyl-hercynylcysteine S-oxide + H2O = S-(hercyn-2-yl)-L-cysteine S-oxide + L-glutamate [RHEA:42684]
